RNA polymerase - Dyadobacter chenhuakuii
KEGG pathway dyc03020
Organism: Dyadobacter chenhuakuii (Prokaryotes > Bacteria > Bacteroidota > Dyadobacter)
The steps and any description are KEGG's general ones. This genome's genes are matched to them by orthology.
Class: Genetic Information Processing > Transcription

Genes:
* rpoB (NFI80_20090): DNA-directed RNA polymerase subunit beta [K03043; EC 2.7.7.6]
* rpoC (NFI80_20095): DNA-directed RNA polymerase subunit beta' [K03046; EC 2.7.7.6]
* NFI80_15300: DNA-directed RNA polymerase subunit alpha [K03040; EC 2.7.7.6]
